MapMan bin: RNA processing > pre-mRNA splicing > spliceosome-associated non-snRNP factor activities > splicing factor (SR30/34)
Species: Magnolia biondii
Database: MapMan bin assignment (PLAZA 5.0)
Identifier: 16.2.6.1
Parent bin: RNA processing > pre-mRNA splicing > spliceosome-associated non-snRNP factor activities

Genes assigned to this bin (2):
- MBI19_g25351_MAGBIO
- MBI12_g20128_MAGBIO
